One subsystem of SRR22360838_bin.6 (ParkinsonLab/Chicken_microbiome), a genome-scale metabolic model of Candidatus Ureaplasma intestinipullorum: 4 reactions.
The model file names no subsystems; reactions are grouped by the subsystem or pathway that their identifiers have in BiGG, VMH, KEGG or MetaCyc, so a group may be only a fragment of its pathway.

reaction | equation | compartment | EC | gene rule | PMID
(R)-Propane-1,2-diol transport via diffusion (extracellular to periplasm) | (R)-1,2-Propanediol [cytosol] <-> (R)-1,2-Propanediol [extracellular space] | several | - | - | -
Dimethyl sulfoxide transport via diffusion (extracellular to periplasm) | DMSO [cytosol] <-> DMSO [extracellular space] | several | - | - | -
Indole transport via diffusion (extracellular to periplasm) | indol [cytosol] <-> indol [extracellular space] | several | - | - | -
vitamin B6 transport (Plasma membrane) | Pyridoxol [extracellular space] <-> Pyridoxol [cytosol] | several | - | - | -

Subsystem: Transport, Outer Membrane Porin